L-alanine degradation via transaminase pathway in Bison bison bison

Class: Amino-acid degradation. Proteins placed by automatic annotation (unreviewed entries).

Sub-pathway: pyruvate from L-alanine
Step 1 of 1: alanine transaminase (EC 2.6.1.2). Genes: GPT (A0A6P3H1N1), GPT2 (A0A6P3HH45)
  L-alanine + 2-oxoglutarate = pyruvate + L-glutamate [RHEA:19453]
